unsaturated, even numbered fatty acid β-oxidation

Organism: Corchorus capsularis
Source: CcapsularisCyc enzyme list, placed on PMN pathways by enzyme name (computationally predicted pathway/genome database)

Identifier: PWY-5138
Synonyms: fatty acid β-oxidation IV (unsaturated, even number)
Pathway class: Fatty Acid Degradation
Evidence in the reference record: computational

Summary (from the reference record of this pathway):
Some of the most prevalent fatty acids in lipid storage tissues, such as linoleate and α-linolenate, contain cis-double bonds on even-numbered carbons. When such fatty acids are processed by the first enzyme of the core β-oxidation pathway, short-chain acyl-CoA oxidase (see fatty acid β-oxidation II (peroxisome)), they are converted into a (2E,4Z)-2,4-dienoyl-CoA. This intermediate cannot proceed directly through the core β-oxidation pathway, and must be processed via either of two alternative routes. In the first route a (2E,4Z)-2,4-dienoyl-CoA enters the so called reductase/isomerase pathway, which involves the enzymes 2,4-dienoyl-CoA reductase and delta-3, delta2-enoyl-CoA isomerase. In this route the dienoyl-CoA is converted to a (2E)-2-enoyl-CoA, which can be processed further by the core β-oxidation pathway. Alternatively, a (2E,4Z)-2,4-dienoyl-CoA can be converted to a (2Z)-2-enoyl-CoA through one more cycle of core beta-oxidation pathway. A cis-2-enoyl-CoA cannot be completely degraded via the core β-oxidation pathway since its hydratation yields a 2,3,4-saturated (3R)-3-hydroxyacyl-CoA which is not a substrate for ENZRXN-12592. Thus, the D-3-hydroxyacyl-CoA enters the so called epimerase pathway that involves converting a 2,3,4-saturated (3R)-3-hydroxyacyl-CoA to a 2,3,4-saturated (3S)-3-hydroxyacyl-CoA by ENZRXN-12606. Alternatively, this conversion can be performed by two stereo-specific enoyl-CoA hydratases. The L-3-hydroxyacyl-CoA then returns to the core β-oxidation pathway for complete degradation. The ENZRXN-12609 and ENZRXN-12606 activities, together with two enzyme activities also found in the core β-oxidation pathway, namely ENZRXN-12601 (2-enoyl-CoA hydratase I) and ENZRXN-12592, are attributed to a single multifunctional protein (MFP). Studies in Cucumis sativus cotyledon suggested the epimerase pathway is much more effective than the reductase/isomerase pathway [PMID 1879422], whereas studies in Arabidopsis thaliana indicated that both pathways have a similar contribution [PMID 11080293].

Steps:
1. a 2,3,4-saturated (3R)-3-hydroxyacyl-CoA <=> a 2,3,4-saturated (3S)-3-hydroxyacyl-CoA (EC 5.1.2.3; OHBUTYRYL-COA-EPIM-RXN)
   enzyme: 3-hydroxybutyryl-CoA epimerase, encoded by CCACVL1_28491, CCACVL1_29679, CCACVL1_23174, CCACVL1_08616, CCACVL1_08617
2. a 2,3,4-saturated (3R)-3-hydroxyacyl-CoA => a (2E)-2-enoyl-CoA + H2O (EC 4.2.1.119; RXN-7699)
   enzyme: D-specific enoyl-CoA hydratase, encoded by CCACVL1_02645, CCACVL1_18364
3. a (2E,4Z)-2,4-dienoyl-CoA + NADPH + H+ => a (3E)-3-enoyl-CoA + NADP+ (EC 1.3.1.124; RXN-7835)
   enzyme: 2,4-dienoyl-CoA reductase, encoded by CCACVL1_00508, CCACVL1_14358
4. a (3E)-3-enoyl-CoA <=> a (2E)-2-enoyl-CoA (EC 5.3.3.8; RXN-7836)
   enzyme: enoyl-CoA isomerase, encoded by CCACVL1_25255, CCACVL1_25256, CCACVL1_27558, CCACVL1_28491, CCACVL1_27555, CCACVL1_29679, CCACVL1_04517, CCACVL1_23174, CCACVL1_08616, CCACVL1_08617
5. a (2E)-2-enoyl-CoA + H2O <=> a 2,3,4-saturated (3S)-3-hydroxyacyl-CoA (EC 4.2.1.17; ENOYL-COA-HYDRAT-RXN)
   enzyme: enoyl-CoA hydratase, encoded by CCACVL1_14656, CCACVL1_14657, CCACVL1_28491, CCACVL1_29679, CCACVL1_23174, CCACVL1_08616, CCACVL1_08617
   follows step 2

Genes (16): CCACVL1_28491, CCACVL1_29679, CCACVL1_23174, CCACVL1_08616, CCACVL1_08617, CCACVL1_02645, CCACVL1_18364, CCACVL1_00508, CCACVL1_14358, CCACVL1_25255, CCACVL1_25256, CCACVL1_27558, CCACVL1_27555, CCACVL1_04517, CCACVL1_14656, CCACVL1_14657
